Organism: Cucumis sativus L.
Source: MapMan bin assignment (PLAZA 5.0)

Genes assigned to this bin (1):
- CsaV3_3G017220

MapMan bin: RNA processing > RNA 3'-end processing > mRNA polyadenylation > Cleavage and Polyadenylation Specificity Factor (CPSF) complex > component CPSF100/Ydh1
Identifier: 16.3.1.2.2
Parent bin: RNA processing > RNA 3'-end processing > mRNA polyadenylation > Cleavage and Polyadenylation Specificity Factor (CPSF) complex
